Organism: Leadbetterella byssophila DSM 17132. Proteins placed by automatic annotation (unreviewed entries).

Sub-pathway: CMP-3-deoxy-D-manno-octulosonate from 3-deoxy-D-manno-octulosonate and CTP
Step 1 of 1: 3-deoxy-manno-octulosonate cytidylyltransferase (EC 2.7.7.38). Genes: kdsB (Lbys_0068, E4RS48)
  3-deoxy-alpha-D-manno-oct-2-ulosonate + CTP = CMP-3-deoxy-beta-D-manno-octulosonate + diphosphate [RHEA:23448]

Pathway: CMP-3-deoxy-D-manno-octulosonate biosynthesis (nucleotide-sugar biosynthesis) in Leadbetterella byssophila DSM 17132.
